Path2Models BMID000000141739: Sulfur metabolism
Organism: Coprinopsis cinerea (strain Okayama-7 / 130 / ATCC MYA-4618 / FGSC 9003)
12 reactions and 10 genes.
The model assigns no subsystems; reactions are grouped by the KEGG pathway of their KEGG reaction, so a group may be only a fragment of its pathway. Arrows are two-way because the pipeline did not curate directions.

reaction | equation | compartment | EC | gene rule | PMID
MNXR30965_i: O3-acetyl-L-serine:hydrogen-sulfide 2-amino-2-carboxyethyltransferase | acetate + L-cysteine zwitterion ⇌ O-acetyl-L-serine zwitterion + hydrogen sulfide | intracellular | 2.5.1.47, 2.5.1.49, 2.5.1.65, 4.2.99.8 | CC1G_03250 or CC1G_06817 | -
MNXR32404_i: O4-succinyl-L-homoserine:hydrogen sulfide S-(3-amino-3-carboxypropyl)transferase | O-succinyl-L-homoserinate(1-) + hydrogen sulfide ⇌ homocysteine zwitterion + succinate(2-) | intracellular | 2.5.1.-, 2.5.1.48, 4.2.99.9 | CC1G_02540 | -
MNXR32737_i: hydrogen-sulfide:NADP+ oxidoreductase | 3 H2O + 3 NADP(+) + hydrogen sulfide ⇌ 3 H(+) + 3 NADPH + HSO(3)(-) | intracellular | 1.8.1.2, 1.8.2.2 | CC1G_00436 or CC1G_11557 | -
MNXR4102_i: adenosine 3',5'-bisphosphate,sulfite:oxidized-thioredoxin oxidoreductase (3'-phosphoadenosine-5'-phosphosulfate -forming) | H(+) + thioredoxin disulfide + adenosine 3',5'-bisphosphate + HSO(3)(-) ⇌ thioredoxin + 3'-phosphoadenosine-5'-phosphosulfate | intracellular | 1.8.4.8 | CC1G_08172 | -
MNXR513_i: ATP:adenylylsulfate 3'-phosphotransferase | H(+) + 3'-phosphoadenosine-5'-phosphosulfate + ADP ⇌ adenosine 5'-phosphosulfate + ATP | intracellular | 2.7.1.25 | CC1G_11536 or CC1G_13740 | -
MNXR4764_i: ATP:sulfate adenylyltransferase | H(+) + ATP + sulfate ⇌ diphosphate(3-) + adenosine 5'-phosphosulfate | intracellular | 2.7.7.4 | CC1G_04537 | -
MNXR966_i: 3'-Phospho-5'-adenylyl sulfate 3'-phosphohydrolase | H2O + 3'-phosphoadenosine-5'-phosphosulfate ⇌ adenosine 5'-phosphosulfate + phosphate | intracellular | 3.1.3.7 | CC1G_13740 or CC1G_11536 | -
MNXR4859_i: ADP:sulfate adenylyltransferase | H(+) + sulfate + ADP ⇌ adenosine 5'-phosphosulfate + phosphate | intracellular | 2.7.7.5 | CC1G_04537 | -
MNXR5457_i: Adenylylsulfate sulfohydrolase | H2O + adenosine 5'-phosphosulfate ⇌ 2 H(+) + AMP + sulfate | intracellular | 3.6.2.1 | CC1G_04537 | -
MNXR5501_i: Sulfite:oxygen oxidoreductase | H2O + dioxygen + HSO(3)(-) ⇌ H(+) + hydrogen peroxide + sulfate | intracellular | 1.8.3.1 | CC1G_13337 | -
MNXR56739_i: Hydrogen-sulfide:ferredoxin oxidoreductase | 8 H(+) + 3 reduced ferredoxin + HSO(3)(-) ⇌ 3 oxidized ferredoxin + 3 H2O + hydrogen sulfide | intracellular | 1.8.7.1 | CC1G_00436 or CC1G_11557 | -
MNXR56720_i: hydrogen-sulfide:acceptor oxidoreductase | 3 H2O + hydrogen sulfide + an oxidized electron acceptor ⇌ 6 H(+) + AH2 + HSO(3)(-) | intracellular | 1.8.99.1 | CC1G_00436 or CC1G_11557 | -